ISX: predicted functional interactions
Reactome functional interaction network. Organism: Homo sapiens.

- ISX has a predicted functional interaction (classifier score) with DACH2 (0.90), GBX1 (0.89), GSC2 (0.91), HMX3 (0.91), HOXC12 (0.89), HOXC5 (0.88), HOXD12 (0.89), LHX4 (0.91), NKX6-3 (0.89), POU6F2 (0.95), RAX2 (0.89), TGIF2LX (0.90), TLE3 (0.93), TLE4 (0.93), ZFHX4 (0.93), ZNF18 (0.89), ZNF75A (0.89).